Phosphatidylglycerol biosynthesis in Pseudooceanicola atlanticus

Class: Phospholipid metabolism. Proteins placed by automatic annotation (unreviewed entries).

Sub-pathway: phosphatidylglycerol from CDP-diacylglycerol
Step 2 of 2: phosphatidylglycerophosphatase (EC 3.1.3.27). Genes: ATO9_18565 (A0A0A0EDZ6)
  a 1,2-diacyl-sn-glycero-3-phospho-(1'-sn-glycero-3'-phosphate) + H2O = a 1,2-diacyl-sn-glycero-3-phospho-(1'-sn-glycerol) + phosphate [RHEA:33751]
